Polyunsaturated fatty acid biosynthesis in Pelecanoides urinatrix

Class: Lipid metabolism. Proteins placed by automatic annotation (unreviewed entries).

Other members. Genes: Fads1_1 (PELURI_R09073, A0A7L3C831), Fads2 (PELURI_R06387, A0A7L3C850)
